XMP biosynthesis via de novo pathway in Decorospora gaudefroyi

Class: Purine metabolism. Proteins placed by automatic annotation (unreviewed entries).

Sub-pathway: XMP from IMP
Step 1 of 1: IMP dehydrogenase (EC 1.1.1.205). Genes: BDW02DRAFT_492065 (A0A6A5KMS3)
  IMP + NAD(+) + H2O = XMP + NADH + H(+) [RHEA:11708]
